Protoporphyrin-IX biosynthesis in Campylobacter gracilis RM3268

Class: Porphyrin-containing compound metabolism. Proteins placed by automatic annotation (unreviewed entries).

Sub-pathway: 5-aminolevulinate from L-glutamyl-tRNA(Glu)
Step 1 of 2: glutamyl-tRNA reductase (EC 1.2.1.70). Genes: hemA (CAMGR0001_1010, C8PGL5)
  (S)-4-amino-5-oxopentanoate + tRNA(Glu) + NADP(+) = L-glutamyl-tRNA(Glu) + NADPH + H(+) [RHEA:12344]
Step 2 of 2: glutamate-1-semialdehyde 2,1-aminomutase (EC 5.4.3.8). Genes: hemL (CAMGR0001_0751, C8PFV9)
  (S)-4-amino-5-oxopentanoate = 5-aminolevulinate [RHEA:14265]

Sub-pathway: coproporphyrinogen-III from 5-aminolevulinate
Step 1 of 4: porphobilinogen synthase (EC 4.2.1.24). Genes: hemB (CAMGR0001_1808, C8PK98)
  2 5-aminolevulinate = porphobilinogen + 2 H2O + H(+) [RHEA:24064]
Step 2 of 4: hydroxymethylbilane synthase (EC 2.5.1.61). Genes: hemC (CAMGR0001_0990, C8PGJ5)
  4 porphobilinogen + H2O = hydroxymethylbilane + 4 NH4(+) [RHEA:13185]
Step 4 of 4: uroporphyrinogen decarboxylase (EC 4.1.1.37). Genes: hemE (CAMGR0001_2779, C8PKY9)
  uroporphyrinogen III + 4 H(+) = coproporphyrinogen III + 4 CO2 [RHEA:19865]

Sub-pathway: protoporphyrinogen-IX from coproporphyrinogen-III (AdoMet route)
Step 1 of 1: coproporphyrinogen dehydrogenase (EC 1.3.98.3). Genes: hemN (CAMGR0001_1803, C8PK93)
  coproporphyrinogen III + 2 S-adenosyl-L-methionine = protoporphyrinogen IX + 2 5'-deoxyadenosine + 2 L-methionine + 2 CO2 [RHEA:15425]

Sub-pathway: protoporphyrin-IX from protoporphyrinogen-IX
Step 1 of 1. Genes: CAMGR0001_0270 (C8PKP8)
  protoporphyrinogen IX + 3 A = protoporphyrin IX + 3 AH2 [RHEA:62000]
